Arginine biosynthesis - Marinobacter salarius
KEGG pathway msr00220
Organism: Marinobacter salarius (Prokaryotes > Bacteria > other Gammaproteobacteria > Marinobacter)
Projected from a reference pathway through KEGG orthologs, so not all of it need apply to this organism.
Class: Metabolism > Amino acid metabolism

Ornithine biosynthesis, glutamate => ornithine (module M00028, partly present)
(1) L-Glutamate => N-Acetyl-L-glutamate. Reaction R00259. No gene is listed for this step.
(2) N-Acetyl-L-glutamate => N-Acetyl-L-glutamate 5-phosphate. ATP + N-Acetyl-L-glutamate <=> ADP + N-Acetyl-L-glutamate 5-phosphate (R02649, EC 2.7.2.8). Catalysed by acetylglutamate kinase: AU15_02030.
(3) N-Acetyl-L-glutamate 5-phosphate => N-Acetyl-L-glutamate 5-semialdehyde. N-Acetyl-L-glutamate 5-semialdehyde + Orthophosphate + NADP+ <=> N-Acetyl-L-glutamate 5-phosphate + NADPH + H+ (R03443, EC 1.2.1.38). Catalysed by N-acetyl-gamma-glutamyl-phosphate reductase: argC (AU15_03925).
(4) N-Acetyl-L-glutamate 5-semialdehyde => N-Acetylornithine. Reaction R02283. No gene is listed for this step.
(5) N-Acetylornithine => L-Ornithine. N-Acetylornithine + H2O <=> Acetate + L-Ornithine (R00669, EC 3.5.1.16). Catalysed by acetylornithine deacetylase: AU15_02040.

Ornithine-ammonia cycle (module M00978, partly present)
(1) Ammonia => L-Glutamine. ATP + L-Glutamate + Ammonia <=> ADP + Orthophosphate + L-Glutamine (R00253, EC 6.3.1.2). Catalysed by glutamine synthetase: AU15_09745.
(2) L-Glutamine => Carbamoyl phosphate. Reaction R00575. No gene is listed for this step.
(3) Carbamoyl phosphate => L-Citrulline. Carbamoyl phosphate + L-Ornithine <=> Orthophosphate + L-Citrulline (R01398, EC 2.1.3.3). Catalysed by ornithine carbamoyltransferase: AU15_08995.
(4) L-Citrulline => N-(L-Arginino)succinate. Reaction R01954. No gene is listed for this step.
(5) N-(L-Arginino)succinate => L-Arginine. N-(L-Arginino)succinate <=> Fumarate + L-Arginine (R01086, EC 4.3.2.1). Catalysed by argininosuccinate lyase: AU15_03360.
(6) L-Arginine => CO2 + Ammonia. Reaction R13308. No gene is listed for this step.

Further reactions
  N-Acetyl-L-citrulline => L-Citrulline. N-Acetyl-L-citrulline + H2O <=> Acetate + L-Citrulline (R09107, EC 3.5.1.16). Catalysed by acetylornithine deacetylase: AU15_02040.
  L-Glutamate <=> Ammonia. L-Glutamate + NAD+ + H2O <=> 2-Oxoglutarate + Ammonia + NADH + H+ (R00243, EC 1.4.1.2). Catalysed by glutamate dehydrogenase: AU15_10130.
  Urea => Ammonia + HCO3-. Urea + 2 H2O <=> HCO3- + 2 Ammonia (R13420, EC 3.5.1.5). Catalysed by urease subunit gamma: ureA (AU15_18680).
  2-Oxoglutarate => L-Glutamate. L-Alanine + 2-Oxoglutarate <=> Pyruvate + L-Glutamate (R00258, EC 2.6.1.2). Catalysed by alanine-synthesizing transaminase: AU15_13025.
  2-Oxoglutarate => L-Glutamate. L-Aspartate + 2-Oxoglutarate <=> Oxaloacetate + L-Glutamate (R00355, EC 2.6.1.1). Catalysed by aspartate aminotransferase: AU15_06355, AU15_02345.

Compounds on the reference map, across all species
CO2; Ammonia; L-Glutamate; 2-Oxoglutarate; L-Aspartate; L-Arginine; L-Glutamine; L-Ornithine; Urea; Fumarate; Carbamoyl phosphate; L-Citrulline; N-Acetylornithine; N-Acetyl-L-glutamate; Urea-1-carboxylate; N-Acetyl-L-glutamate 5-semialdehyde; N-(L-Arginino)succinate; N-Acetyl-L-glutamate 5-phosphate; N-Acetyl-L-citrulline; LysW-L-glutamate; LysW-L-glutamyl 5-phosphate; LysW-L-glutamate 5-semialdehyde; LysW-L-ornithine

Related pathways
  Citrate cycle (TCA cycle); Pyrimidine metabolism; Alanine, aspartate and glutamate metabolism; Arginine and proline metabolism; D-Amino acid metabolism; Nitrogen metabolism
